IMP biosynthesis via salvage pathway in Conidiobolus coronatus NRRL 28638

Class: Purine metabolism. Proteins placed by automatic annotation (unreviewed entries).

Sub-pathway: IMP from hypoxanthine
Step 1 of 1: hypoxanthine phosphoribosyltransferase (EC 2.4.2.8). Genes: CONCODRAFT_81283 (A0A137PDA6)
  IMP + diphosphate = hypoxanthine + 5-phospho-alpha-D-ribose 1-diphosphate [RHEA:17973]

Not placed at a step:
Other members. Genes: CONCODRAFT_8281 (A0A137P2R1)
